Citric Acid Cycle in Ramlibacter tataouinensis 5 10
Subsystem of EMBL GEMs Ramlibacter tataouinensis 5 10, a genome-scale metabolic model of Ramlibacter tataouinensis 5 10. It holds 10 reactions and 17 genes.
The model file names no subsystems; reactions are grouped by the subsystem or pathway that their identifiers have in BiGG, VMH, KEGG or MetaCyc, so a group may be only a fragment of its pathway.

1. Oxoglutarate dehydrogenase (dihydrolipoamide S-succinyltransferase), EC 2.3.1.61
   Coenzyme A + S Succinyldihydrolipoamide => Succinyl-CoA + Dihydrolipoamide  (cytosol)
   Genes: WP_061503239.1

2. Succinyl-CoA synthetase (ADP-forming), EC 6.2.1.5
   ATP + Coenzyme A + Succinate <=> ADP + Phosphate + Succinyl-CoA  (cytosol)
   Genes: WP_061498671.1 and WP_061498674.1

3. 2-Oxogluterate dehydrogenase, EC 2.3.1.61
   2-Oxoglutarate + Coenzyme A + Nicotinamide adenine dinucleotide => CO2 + Nicotinamide adenine dinucleotide - reduced + Succinyl-CoA  (cytosol)
   Genes: (WP_061503229.1 and WP_061503237.1 and WP_061503239.1) or (WP_061503237.1 and WP_061503239.1 and WP_061503241.1)

4. Fumarase, EC 4.2.1.2
   Fumarate + H2O <=> L-Malate  (cytosol)
   Genes: WP_061495389.1 or WP_061495396.1

5. Malate dehydrogenase, EC 1.1.1.37
   L-Malate + Nicotinamide adenine dinucleotide <=> H+ + Nicotinamide adenine dinucleotide - reduced + Oxaloacetate  (cytosol)
   Genes: WP_061496105.1

6. Citrate synthase, EC 2.3.3.3
   Acetyl-CoA + H2O + Oxaloacetate => Citrate + Coenzyme A + H+  (cytosol)
   Genes: WP_061496119.1 or WP_061500662.1

7. Aconitase, EC 4.2.1.3
   Citrate <=> Isocitrate  (cytosol)
   Genes: WP_061496084.1 or WP_061496100.1

8. Aconitase (half-reaction B, Isocitrate hydro-lyase), EC 4.2.1.3
   Cis-Aconitate + H2O <=> Isocitrate  (cytosol)
   Genes: WP_061496084.1 or WP_061496100.1

9. Aconitase (half-reaction A, Citrate hydro-lyase), EC 4.2.1.3
   Citrate <=> Cis-Aconitate + H2O  (cytosol)
   Genes: WP_061496084.1 or WP_061496100.1

10. Succinate dehydrogenase, EC 1.3.5.1
   Flavin adenine dinucleotide reduced + Fumarate => Flavin adenine dinucleotide oxidized + Succinate  (cytosol)
   Genes: WP_061496110.1 and WP_061496111.1 and WP_061496113.1 and WP_061496115.1